MapMan bin: Multi-process regulation > ppGpp (hyperphosphorylated guanylate) signalling > ppGpp synthetase (CRSH)
Species: Vanilla planifolia
Database: MapMan bin assignment (PLAZA 5.0)
Identifier: 27.13.1
Parent bin: Multi-process regulation > ppGpp (hyperphosphorylated guanylate) signalling

Genes assigned to this bin (1):
- HPP92_026059
